Paraburkholderia_fungorum_MAG_03_testmultiplegenomes (TheMEMOLab/SalmonMicrobialGenomeAtlas_SMGA): Lysine biosynthesis
Organism: Paraburkholderia fungorum
11 reactions and 17 genes.
The model file names no subsystems; reactions are grouped by the subsystem or pathway that their identifiers have in BiGG, VMH, KEGG or MetaCyc, so a group may be only a fragment of its pathway.

- 2-Oxoglutarate + L 2 Aminoadipate <-> L-Glutamate + 2 Oxoadipate in the cytosol. L 2 aminoadipate 2 oxoglutarate aminotransferase (EC 2.6.1.39), encoded by Paraburkholderia_fungorum_MAG_03__testmultiplegenomes.RAST.CDS.4864.
- H2O + N-Succinyl-LL-2,6-diaminoheptanedioate <-> Succinate + LL-2,6-Diaminoheptanedioate in the cytosol. N Succinyl LL 2 6 diaminoheptanedioate amidohydrolase (EC 3.5.1.18), encoded by Paraburkholderia_fungorum_MAG_03__testmultiplegenomes.RAST.CDS.5811.
- LL-2,6-Diaminoheptanedioate <-> 26dap_M in the cytosol. LL 2 6 Diaminoheptanedioate 2 epimerase (EC 5.1.1.7), encoded by Paraburkholderia_fungorum_MAG_03__testmultiplegenomes.RAST.CDS.164.
- H+ + 26dap_M -> CO2 + L-Lysine in the cytosol. meso 2 6 diaminoheptanedioate carboxy lyase L lysine forming (EC 4.1.1.20), encoded by Paraburkholderia_fungorum_MAG_03__testmultiplegenomes.RAST.CDS.5933 or Paraburkholderia_fungorum_MAG_03__testmultiplegenomes.RAST.CDS.1621 or Paraburkholderia_fungorum_MAG_03__testmultiplegenomes.RAST.CDS.3278.
- ATP + 26dap_M + UDP-N-acetylmuramoyl-L-alanyl-D-glutamate -> H+ + ADP + Phosphate + UDP-N-acetylmuramoyl-L-alanyl-D-gamma-glutamyl-meso-2,6-diaminopimelate in the cytosol. UDP N acetylmuramoyl L alanyl D glutamate L meso 2 6 diaminoheptanedioate gamma ligase ADP forming (EC 6.3.2.13), encoded by Paraburkholderia_fungorum_MAG_03__testmultiplegenomes.RAST.CDS.295.
- ATP + D-Alanyl-D-alanine + UDP-N-acetylmuramoyl-L-alanyl-D-gamma-glutamyl-meso-2,6-diaminopimelate -> H+ + ADP + Phosphate + UDP-N-acetylmuramoyl-L-alanyl-D-glutamyl-meso-2,6-diaminopimeloyl-D-alanyl-D-alanine in the cytosol. UDP N acetylmuramoyl L alanyl D glutamyl meso 2 6 diaminoheptanedioate D alanyl D alanine ligaseADP forming (EC 6.3.2.10, 6.3.2.15), encoded by Paraburkholderia_fungorum_MAG_03__testmultiplegenomes.RAST.CDS.296.
- l2a6o -> H2O + H+ + 2,3,4,5-Tetrahydrodipicolinate in the cytosol. R04336 (EC 3.5.99.-), encoded by unknown gene.
- NADP+ + 2,3,4,5-Tetrahydrodipicolinate <-> H+ + NADPH + 2,3-Dihydrodipicolinate in the cytosol. 2 3 4 5 Tetrahydrodipicolinate NADP plus oxidoreductase (EC 1.3.1.26), encoded by Paraburkholderia_fungorum_MAG_03__testmultiplegenomes.RAST.CDS.4744.
- H2O + NAD+ + 2,3,4,5-Tetrahydrodipicolinate <-> H+ + NADH + 2,3-Dihydrodipicolinate in the cytosol. 2 3 4 5 tetrahydrodipicolinate NAD plus 4 oxidoreductase (EC 1.17.1.8), encoded by Paraburkholderia_fungorum_MAG_03__testmultiplegenomes.RAST.CDS.4744.
- H2O + NADP+ + 2,3,4,5-Tetrahydrodipicolinate <-> H+ + NADPH + 2,3-Dihydrodipicolinate in the cytosol. 2 3 4 5 tetrahydrodipicolinate NADP plus 4 oxidoreductase, encoded by Paraburkholderia_fungorum_MAG_03__testmultiplegenomes.RAST.CDS.4744.
- Pyruvate + L-Aspartate 4-semialdehyde <-> H2O + H+ + 2,3-Dihydrodipicolinate in the cytosol. L aspartate 4 semialdehyde hydro lyase adding pyruvate and cyclizing 2S 4S 4 hydroxy 2 3 4 5 tetrahydrodipicolinate forming (EC 4.3.3.7), encoded by (Paraburkholderia_fungorum_MAG_03__testmultiplegenomes.RAST.CDS.1747 or Paraburkholderia_fungorum_MAG_03__testmultiplegenomes.RAST.CDS.6375) or Paraburkholderia_fungorum_MAG_03__testmultiplegenomes.RAST.CDS.1070 or (Paraburkholderia_fungorum_MAG_03__testmultiplegenomes.RAST.CDS.6335 or Paraburkholderia_fungorum_MAG_03__testmultiplegenomes.RAST.CDS.495 or Paraburkholderia_fungorum_MAG_03__testmultiplegenomes.RAST.CDS.5986 or Paraburkholderia_fungorum_MAG_03__testmultiplegenomes.RAST.CDS.5177) or Paraburkholderia_fungorum_MAG_03__testmultiplegenomes.RAST.CDS.6689.

Genes: Paraburkholderia_fungorum_MAG_03__testmultiplegenomes.RAST.CDS.5933, Paraburkholderia_fungorum_MAG_03__testmultiplegenomes.RAST.CDS.1621, Paraburkholderia_fungorum_MAG_03__testmultiplegenomes.RAST.CDS.3278, Paraburkholderia_fungorum_MAG_03__testmultiplegenomes.RAST.CDS.4864, Paraburkholderia_fungorum_MAG_03__testmultiplegenomes.RAST.CDS.5811, Paraburkholderia_fungorum_MAG_03__testmultiplegenomes.RAST.CDS.164, Paraburkholderia_fungorum_MAG_03__testmultiplegenomes.RAST.CDS.295, Paraburkholderia_fungorum_MAG_03__testmultiplegenomes.RAST.CDS.4744, Paraburkholderia_fungorum_MAG_03__testmultiplegenomes.RAST.CDS.296, Paraburkholderia_fungorum_MAG_03__testmultiplegenomes.RAST.CDS.1747, Paraburkholderia_fungorum_MAG_03__testmultiplegenomes.RAST.CDS.6375, Paraburkholderia_fungorum_MAG_03__testmultiplegenomes.RAST.CDS.1070, Paraburkholderia_fungorum_MAG_03__testmultiplegenomes.RAST.CDS.6335, Paraburkholderia_fungorum_MAG_03__testmultiplegenomes.RAST.CDS.495, Paraburkholderia_fungorum_MAG_03__testmultiplegenomes.RAST.CDS.5986, Paraburkholderia_fungorum_MAG_03__testmultiplegenomes.RAST.CDS.5177, Paraburkholderia_fungorum_MAG_03__testmultiplegenomes.RAST.CDS.6689